A KEGG organism pathway
Organism: Lucilia sericata (common green bottle fly) (Eukaryotes > Animals > Insects > Diptera)
The steps and any description are KEGG's general ones. This genome's genes are matched to them by orthology.

[Reactions]
- 4,4-Dimethyl-5alpha-cholesta-8,14,24-trien-3beta-ol => 14-Demethyllanosterol. 14-Demethyllanosterol + NADP+ <=> 4,4-Dimethyl-5alpha-cholesta-8,14,24-trien-3beta-ol + NADPH + H+ (R05639, EC 1.3.1.70). Catalysed by Delta14-sterol reductase (lamin-B receptor): LBR (119610663).
- Cholesterol <=> Cholesterol ester. Acyl-CoA + Cholesterol <=> CoA + Cholesterol ester (R01461, EC 2.3.1.26). Catalysed by sterol O-acyltransferase: 119613698.
- Cholesterol ester => Cholesterol. Cholesterol ester + H2O <=> Cholesterol + Fatty acid (R01462, EC 3.1.1.13). Catalysed by lysosomal acid lipase/cholesteryl ester hydrolase: 119601961, 119605662.

The pathway described above: Steroid biosynthesis - Lucilia sericata (common green bottle fly)
KEGG pathway lsq00100
Class: Metabolism > Lipid metabolism
